One subsystem of EMBL GEMs Magnetofaba australis IT 1, a genome-scale metabolic model of Magnetofaba australis IT 1: 10 reactions and 3 genes.
The model file names no subsystems; reactions are grouped by the subsystem or pathway that their identifiers have in BiGG, VMH, KEGG or MetaCyc, so a group may be only a fragment of its pathway.

1. FASm220
   3 H+ + (S)-Methylmalonyl-CoA + 2 NADPH + Arachidic acid -> CO2 + CoA + H2O + 2 NADP+ + Methyl behenic acid  (cytosol)
   Genes: WP_085440335.1

2. FASm240
   3 H+ + (S)-Methylmalonyl-CoA + 2 NADPH + Methyl behenic acid -> CO2 + CoA + H2O + 2 NADP+ + Dimethyl lignoceric acid  (cytosol)
   Genes: WP_085440335.1

3. FASm260
   3 H+ + (S)-Methylmalonyl-CoA + 2 NADPH + Dimethyl lignoceric acid -> CO2 + CoA + H2O + 2 NADP+ + Tri-methyl hexacosanoate  (cytosol)
   Genes: WP_085440335.1

4. FASm280
   3 H+ + (S)-Methylmalonyl-CoA + 2 NADPH + Tri-methyl hexacosanoate -> CO2 + CoA + H2O + 2 NADP+ + Tetra-methyl octacosanoate  (cytosol)
   Genes: WP_085440335.1

5. PDIMAS
   2 H+ + 2 Tetra-methyl octacosanoate + Phthiocerol A -> 2 H2O + Phthiocerol dimycocerosate A (Mtb)  (cytosol)

6. GGLUCT2
   5 L Glutamyl L alanine -> L-Alanine + 5-Oxoproline  (cytosol)

7. PREPTHS
   14 H+ + 2 Malonyl-CoA + 2 (S)-Methylmalonyl-CoA + 10 NADPH + Eicosanoyl-ACP (n-C20:0) -> 2 CO2 + 4 CoA + 5 H2O + 10 NADP+ + Phthiocerol precursor bound ACP  (cytosol)
   Genes: WP_085440335.1 and WP_085440336.1 and WP_085440337.1

8. PREPHACPH
   H2O + Phthiocerol precursor bound ACP -> Acyl carrier protein + H+ + Phthiocerol precursor  (cytosol)

9. PHTHDLS
   H+ + Phthiocerol precursor -> CO2 + Phthiodolone  (cytosol)

10. PHTHS
   S-Adenosyl-L-methionine + NADPH + Phthiodolone -> S-Adenosyl-L-homocysteine + NADP+ + Phthiocerol A  (cytosol)

Genes: WP_085440335.1, WP_085440336.1, WP_085440337.1

Subsystem: Membrane Metabolism